Lipoprotein biosynthesis (diacylglyceryl transfer) in Spongiactinospora rosea

Class: Protein modification. Proteins placed by automatic annotation (unreviewed entries).

Member: phosphatidylglycerol--prolipoprotein diacylglyceryl transferase (EC 2.5.1.145). Genes: lgt (DP939_37925, A0A366LNH0), lgt (DP939_11400, A0A366M2G8)
  L-cysteinyl-[prolipoprotein] + a 1,2-diacyl-sn-glycero-3-phospho-(1'-sn-glycerol) = an S-1,2-diacyl-sn-glyceryl-L-cysteinyl-[prolipoprotein] + sn-glycerol 1-phosphate + H(+) [RHEA:56712]
